tetrahydrofolate biosynthesis I

Organism: Chromochloris zofingiensis
Source: CzofingiensisCyc enzyme list, placed on PMN pathways by enzyme name (computationally predicted pathway/genome database)

Steps:
1. (7,8-dihydropterin-6-yl)methyl diphosphate + 4-aminobenzoate => 7,8-dihydropteroate + diphosphate (EC 2.5.1.15; H2PTEROATESYNTH-RXN)
   enzyme: dihydropteroate synthase, encoded by Cz01g13280, Cz10g25230
2. L-glutamate + 7,8-dihydropteroate + ATP => H+ + 7,8-dihydrofolate monoglutamate + phosphate + ADP (EC 6.3.2.12; DIHYDROFOLATESYNTH-RXN)
   enzyme: dihydrofolate synthetase, encoded by Cz01g15130
3. a 7,8-dihydrofolate + NADPH + H+ => a tetrahydrofolate + NADP+ (EC 1.5.1.3; DIHYDROFOLATEREDUCT-RXN)
   enzyme: dihydrofolate reductase, encoded by Cz03g17210, Cz02g07010, Cz03g26010

Genes (6): Cz01g13280, Cz10g25230, Cz01g15130, Cz03g17210, Cz02g07010, Cz03g26010

Identifier: PWY-6614
Synonyms: folic acid biosynthesis I; folate biosynthesis I; THF biosynthesis I
Pathway class: Folate Biosynthesis
Linked pathways: 5,6,7,8-tetrahydrofolate -> folate polyglutamylation; (7,8-dihydropterin-6-yl)methyl diphosphate -> 6-hydroxymethyl-dihydropterin diphosphate biosynthesis I; 4-aminobenzoate -> 4-aminobenzoate biosynthesis; a tetrahydrofolate -> folate polyglutamylation
Evidence in the reference record: experimental

Summary (from the reference record of this pathway):
General Background Tetrahydrofolate (vitamin B9) and its derivatives, commonly termed folates, are essential cofactors that facilitate the transfer of one-carbon units from donor molecules into important biosynthetic pathways leading to methionine, purine, and pyrimidine biosynthesis. Folates also mediate the interconversion of serine and glycine, play a role in histidine catabolism [PMID 11001804], and in plants are also involved in photorespiration, amino acid metabolism and chloroplastic protein biosynthesis [PMID 11960743] [PMID 12644692]. Folates are abundant in green leaves, and folic acid was initially isolated from a large amount (four tons) of spinach leaves. The name folate is derived from the Latin folium (leaf) [PMID 3067148]. Folates are modified by the addition of glutamate moieties conjugated one to another via a series of γ-glutamyl links to form an oligo-γ-glutamyl tail. The polyglutamylated forms are usually preferred by the enzymes that use folates since the turnover rate of those compounds is markedly increased [PMID 9190084]. In addition, in eukaryotic cells the glutamylated forms of folate facilitate the retention of the vitamin within the cell and its subcellular compartments [PMID 1916088]. The product of this pathway, tetrahydropteroyl mono-L-glutamate (tetrahydropteroylmonoglutamate, H4PteGlu1, THF), is merely the parent structure of this large family of coenzymes. Members of the family differ in the oxidation state of the pteridine ring, the character of the one-carbon substituent at the N5 and N10 positions (see folate transformations I), and the number of conjugated glutamate residues (see folate polyglutamylation). About This Pathway This pathway for the de novo biosynthesis of folates is found in bacteria, fungi, and plants. Folates are tripartite molecules and are made up of a pterin, 4-aminobenzoate and L-glutamate moieties. The first two are synthesized from GTP and chorismate, respectively (see pathway 6-hydroxymethyl-dihydropterin diphosphate biosynthesis I for the biosynthesis of the former). The consecutive action of the FolK, FolP, FolC, and FolA enzymes finally produces the final product, tetrahydropteroyl mono-L-glutamate [PMID 12039964]. In plants the pterin moiety is formed from GTP in the cytosol, which couples to pABA (synthesized in plastids) in mitochondria followed by subsequent glutamylation and reduction steps which may take place in cytosol, mitochondria and plastids [PMID 11960743, 11752472]. The recent discovery that folylpolyglutamate synthases are present in cytosol, mitochondria and plastids with each of them encoded by a different gene in Arabidopsis thaliana [PMID 11752472] points to the fact that at least parts of the pathway can be carried out independently in those compartments. In addition to the de novo pathway, many organisms also possess salvage pathways that are used to re-synthesize tetrahydrofolate from breakdown products of folates in the cell, such as 5 or 10-formyl-tetrahydrofolate. About Folates In Animals While plants and many microorganisms can synthesize folate coenzymes by the de novo synthesis pathway, vertebrates are absolutely dependent on nutritional sources, making folate a vitamin. Food folates exist mainly as N5-methyl-tetrahydropteroyl mono-L-glutamate (5-methyl-H4PteGlun) and 10-formyl-tetrahydrofolate mono-L-glutamate (formyl-H4PteGlun) [PMID 405403]. Polyglutamyl folates are hydrolyzed to folylmonoglutamates by γ-glutamyl hydrolase, and metabolized within the enterocyte into 5-methyl-H4PteGlu1. This monoglutamyl folate coenzyme is the plasma form of the vitamin [PMID 13906633, 2736319], and is transported to peripheral tissues where it is demethylated by the vitamin B12-dependent folylpolyglutamate γ-glutamyl hydrolase to monoglutamyl tetrahydrofolate (H4PteGlu1). Insufficient supply of the vitamin in vertebrates leads to anemia in adults, and has been shown to cause neural tube malformation in human embryos [PMID 11744531]. In addition, folate defficiency has been linked to a number of other birth defects, several types of cancer, dementia, affective disorders, Down's syndrom, and serious conditions affecting pregnancy outcome (for a review, see [PMID 11001804]).
